A KEGG organism pathway
Organism: Chelonoidis abingdonii (Abingdon island giant tortoise) (Eukaryotes > Animals > Reptiles > Testudines)
Projected from a reference pathway through KEGG orthologs, so not all of it need apply to this organism.

Genes
- EIF2S1 (116821479): eukaryotic translation initiation factor 2 subunit 1 [K03237]
- EIF2S2 (116825147): translation initiation factor 2 subunit 2 [K03238]
- EIF2B1 (116836777): translation initiation factor eIF-2B subunit alpha [K03239]
- EIF2B5 (116838557): translation initiation factor eIF-2B subunit epsilon [K03240]
- EIF2B3 (116838973): translation initiation factor eIF-2B subunit gamma [K03241]
- EIF2S3 (116838085): translation initiation factor 2 subunit 3 [K03242]
- EIF2B4 (116821806): translation initiation factor eIF-2B subunit delta [K03680]
- EIF2B2 (116837539): translation initiation factor eIF-2B subunit beta [K03754]
- HSPA9 (116818060): molecular chaperone DnaK [K04043]
- HSPD1 (116838421): 60 kDa heat shock protein, mitochondrial [K04077; EC 5.6.1.7]
- HSP90AB1 (116819198): heat shock protein HSP 90-beta [K04079]
- HSP90AA1 (116823059): heat shock protein HSP 90-alpha [K04079]
- ATF4 (116824554): cyclic AMP-dependent transcription factor ATF-4 [K04374]
- DDIT3 (116818846): DNA damage-inducible transcript 3 protein [K04452]
- 116816362: tumor necrosis factor receptor superfamily member 6-like [K04722]
- 116836889: tumor necrosis factor receptor superfamily member 10A-like [K04722]
- PPP1CB (116830629): serine/threonine-protein phosphatase PP1-beta catalytic subunit [K06269; EC 3.1.3.16]
- PPP1CA (116833423): serine/threonine-protein phosphatase PP1-alpha catalytic subunit isoform X1 [K06269; EC 3.1.3.16]
- PPP1CC (116836730): serine/threonine-protein phosphatase PP1-gamma catalytic subunit [K06269; EC 3.1.3.16]
- MTOR (116821919): serine/threonine-protein kinase mTOR isoform X1 [K07203; EC 2.7.11.1]
- RPTOR (116834885): regulatory-associated protein of mTOR isoform X1 [K07204]
- CHAC1 (116818272): glutathione-specific gamma-glutamylcyclotransferase 1 [K07232; EC 4.3.2.7]
- CHAC2 (116823654): glutathione-specific gamma-glutamylcyclotransferase 2 [K07232; EC 4.3.2.7]
- MLST8 (116823687): target of rapamycin complex subunit LST8 isoform X1 [K08266]
- DDIT4 (116826529): DNA damage-inducible transcript 4 protein [K08270]
- 116825011: gamma-aminobutyric acid receptor-associated protein [K08341]
- GABARAPL2 (116834355): gamma-aminobutyric acid receptor-associated protein-like 2 [K08341]
- GABARAPL1 (116837060): gamma-aminobutyric acid receptor-associated protein-like 1 [K08341]
- LONP1 (116822591): lon protease homolog, mitochondrial isoform X2 [K08675; EC 3.4.21.53]
- EIF2AK3 (116826924): eukaryotic translation initiation factor 2-alpha kinase 3 [K08860; EC 2.7.11.1]
- ATF3 (116839296): cyclic AMP-dependent transcription factor ATF-3 [K09032]
- ATF5 (116835297): cyclic AMP-dependent transcription factor ATF-5 [K09044]
- HSPA5 (116817482): endoplasmic reticulum chaperone BiP [K09490; EC 5.6.1.10]
- PMAIP1 (116822341): phorbol-12-myristate-13-acetate-induced protein 1 [K10131]
- TELO2 (116834641): telomere length regulation protein [K11137]
- I3K24_mgt06 (60253684): tRNA Met [K14230]
- EIF2AK1 (116830451): eukaryotic translation initiation factor 2-alpha kinase 1 [K16194; EC 2.7.11.1]
- EIF2AK2 (116820141): interferon-induced, double-stranded RNA-activated protein kinase isoform X1 [K16195; EC 2.7.11.1]
- EIF2AK4 (116837822): eIF-2-alpha kinase GCN2 isoform X1 [K16196; EC 2.7.11.1]
- PPP1R15B (116827912): protein phosphatase 1 regulatory subunit 15B [K17558]
- PPP1R15A (116840047): protein phosphatase 1 regulatory subunit 15B [K17558]
- TRIB3 (116816776): tribbles homolog 3 [K19518]
- GRB10 (116836615): growth factor receptor-bound protein 10 isoform X1 [K20064]
- 116816861: DEP domain-containing mTOR-interacting protein-like isoform X1 [K20402]
- DEPTOR (116822973): DEP domain-containing mTOR-interacting protein isoform X1 [K20402]
- TTI1 (116814657): TELO2-interacting protein 1 [K20403]
- FGF21 (116840043): fibroblast growth factor 21 [K22429]
- CHCHD2 (116821331): coiled-coil-helix-coiled-coil-helix domain-containing protein 2 [K22758]
- CHCHD10 (116824321): coiled-coil-helix-coiled-coil-helix domain-containing protein 10 [K22759]
- OMA1 (116838110): metalloendopeptidase OMA1, mitochondrial [K23010; EC 3.4.24.-]

This pathway is Integrated stress response (ISR) signaling pathway - Chelonoidis abingdonii (Abingdon island giant tortoise).
KEGG pathway cabi04156
Class: Cellular Processes > Cell growth and death
